Subunit: BLOC1S3
Organism: Homo sapiens

Predicted complexes listed under this subunit:
BLOC1S3, BCAS4, SRCIN1 [hu.MAP]